Purine and Pyrimidine Biosynthesis in Campylobacter volucris LMG 24379
Subsystem of EMBL GEMs Campylobacter volucris LMG 24379, a genome-scale metabolic model of Campylobacter volucris LMG 24379. It holds 17 reactions and 17 genes.
The model file names no subsystems; reactions are grouped by the subsystem or pathway that their identifiers have in BiGG, VMH, KEGG or MetaCyc, so a group may be only a fragment of its pathway.

1. Adenylosuccinate synthase (ADSS), EC 6.3.4.4
   L-Aspartate + GTP + IMP → N6-(1,2-Dicarboxyethyl)-AMP + GDP + 2 H+ + Phosphate  (cytosol)
   Genes: CVOLT_RS01810 [WP_039665184_1]

2. Adenylsuccinate lyase (ADSL1r), EC 4.3.2.2
   N6-(1,2-Dicarboxyethyl)-AMP ⇌ AMP + Fumarate  (cytosol)
   Genes: purB [WP_039664901_1] or purB [WP_039665119_1]

3. Adenylosuccinate lyase (ADSL2r), EC 4.3.2.2
   (S)-2-[5-Amino-1-(5-phospho-D-ribosyl)imidazole-4-carboxamido]succinate ⇌ 5-Amino-1-(5-Phospho-D-ribosyl)imidazole-4-carboxamide + Fumarate  (cytosol)
   Genes: purB [WP_039664901_1] or purB [WP_039665119_1]

4. Phosphoribosylaminoimidazolecarboxamide formyltransferase (AICART), EC 2.1.2.3
   10-Formyltetrahydrofolate + 5-Amino-1-(5-Phospho-D-ribosyl)imidazole-4-carboxamide ⇌ 5-Formamido-1-(5-phospho-D-ribosyl)imidazole-4-carboxamide + 5,6,7,8-Tetrahydrofolate  (cytosol)
   Genes: purH [WP_039665281_1]

5. IMP cyclohydrolase (IMPC), EC 3.5.4.10
   H2O + IMP ⇌ 5-Formamido-1-(5-phospho-D-ribosyl)imidazole-4-carboxamide  (cytosol)
   Genes: purH [WP_039665281_1]

6. Phosphoribosylglycinamide formyltransferase (GARFT), EC 2.1.2.2
   10-Formyltetrahydrofolate + N1-(5-Phospho-D-ribosyl)glycinamide ⇌ N2-Formyl-N1-(5-phospho-D-ribosyl)glycinamide + H+ + 5,6,7,8-Tetrahydrofolate  (cytosol)
   Genes: purN [WP_039666124_1]

7. Phosphoribosylformylglycinamidine synthase (PRFGS), EC 6.3.5.3
   ATP + N2-Formyl-N1-(5-phospho-D-ribosyl)glycinamide + L-Glutamine + H2O → ADP + 2-(Formamido)-N1-(5-phospho-D-ribosyl)acetamidine + L-Glutamate + H+ + Phosphate  (cytosol)
   Genes: purL [WP_039665283_1] or purQ [WP_039665471_1]

8. Phosphoribosylaminoimidazole synthase (PRAIS), EC 6.3.3.1
   ATP + 2-(Formamido)-N1-(5-phospho-D-ribosyl)acetamidine → ADP + 5-amino-1-(5-phospho-D-ribosyl)imidazole + 2 H+ + Phosphate  (cytosol)
   Genes: purM [WP_039664920_1] or purD [WP_039665376_1]

9. Aspartate carbamoyltransferase (ASPCT), EC 2.1.3.2
   L-Aspartate + Carbamoyl phosphate → N-Carbamoyl-L-aspartate + H+ + Phosphate  (cytosol)
   Genes: CVOLT_RS05205 [WP_039665759_1]

10. Dihydroorotase (DHORTS), EC 3.5.2.3
   (S)-Dihydroorotate + H2O ⇌ N-Carbamoyl-L-aspartate + H+  (cytosol)
   Genes: pyrC [WP_039664912_1] and CVOLT_RS05995 [WP_039665903_1]

11. IMP dehydrogenase (IMPD), EC 1.1.1.205
   H2O + IMP + Nicotinamide adenine dinucleotide → H+ + Nicotinamide adenine dinucleotide - reduced + Xanthosine 5'-phosphate  (cytosol)
   Genes: guaB [WP_039665859_1]

12. GMP synthase (GMPS2), EC 6.3.5.2
   ATP + L-Glutamine + H2O + Xanthosine 5'-phosphate → AMP + L-Glutamate + GMP + 2 H+ + Diphosphate  (cytosol)
   Genes: guaA [WP_039665373_1]

13. Orotidine-5'-phosphate decarboxylase (OMPDC), EC 4.1.1.23
   H+ + Orotidine 5'-phosphate → CO2 + UMP  (cytosol)
   Genes: pyrF [WP_039665279_1]

14. Orotate phosphoribosyltransferase (ORPT), EC 2.4.2.10
   Orotidine 5'-phosphate + Diphosphate ⇌ Orotate + 5-Phospho-alpha-D-ribose 1-diphosphate  (cytosol)
   Genes: pyrE [WP_039666156_1]

15. Glutamine phosphoribosyldiphosphate amidotransferase (GLUPRT), EC 2.4.2.14
   L-Glutamine + H2O + 5-Phospho-alpha-D-ribose 1-diphosphate → L-Glutamate + Diphosphate + 5-Phospho-beta-D-ribosylamine  (cytosol)
   Genes: purF [WP_039666074_1]

16. Phosphoribosylglycinamide synthase (PRAGSr), EC 6.3.4.13
   ATP + Glycine + 5-Phospho-beta-D-ribosylamine ⇌ ADP + N1-(5-Phospho-D-ribosyl)glycinamide + H+ + Phosphate  (cytosol)
   Genes: purD [WP_039665376_1]

17. Phosphoribosylaminoimidazolesuccinocarboxamide synthase (PRASCSi), EC 6.3.2.6
   5-amino-1-(5-phospho-D-ribosyl)imidazole-4-carboxylate + L-Aspartate + ATP → (S)-2-[5-Amino-1-(5-phospho-D-ribosyl)imidazole-4-carboxamido]succinate + ADP + H+ + Phosphate  (cytosol)
   Genes: purC [WP_039665473_1]